Protein homeostasis > proteolysis > serine-type peptidase activities > S1-class protease (Deg)
Capsicum annuum, MapMan bin assignment (PLAZA 5.0)

Identifier: 19.4.2.3
Parent bin: Protein homeostasis > proteolysis > serine-type peptidase activities

Genes assigned to this bin (12):
- CAN.G11.11
- CAN.G1145.1
- CAN.G1146.3
- CAN.G1275.4
- CAN.G206.27
- CAN.G29.8
- CAN.G426.22
- CAN.G529.25
- CAN.G619.10
- CAN.G625.86
- CAN.G685.22
- CAN.G691.27
